Glycolysis in Romboutsia lituseburensis DSM 797

Class: Carbohydrate degradation. Proteins placed by automatic annotation (unreviewed entries).

Sub-pathway: D-glyceraldehyde 3-phosphate and glycerone phosphate from D-glucose
Step 2 of 4: glucose-6-phosphate isomerase (EC 5.3.1.9). Genes: pgi (SAMN04515677_10768, A0A1G9RMU6)
  alpha-D-glucose 6-phosphate = beta-D-fructose 6-phosphate [RHEA:11816]
Step 3 of 4: 6-phosphofructokinase (EC 2.7.1.11). Genes: pfkA (SAMN04515677_10737, A0A1G9RKC4)
  beta-D-fructose 6-phosphate + ATP = beta-D-fructose 1,6-bisphosphate + ADP + H(+) [RHEA:16109]

Sub-pathway: D-glyceraldehyde 3-phosphate from glycerone phosphate
Step 1 of 1: triose-phosphate isomerase (EC 5.3.1.1). Genes: tpiA (SAMN04515677_107118, A0A1G9RS80)
  D-glyceraldehyde 3-phosphate = dihydroxyacetone phosphate [RHEA:18585]

Sub-pathway: pyruvate from D-glyceraldehyde 3-phosphate
Step 2 of 5: phosphoglycerate kinase (EC 2.7.2.3). Genes: pgk (SAMN04515677_107117, A0A1G9RS50)
  (2R)-3-phosphoglycerate + ATP = (2R)-3-phospho-glyceroyl phosphate + ADP [RHEA:14801]
Step 3 of 5: phosphoglycerate mutase (2,3-diphosphoglycerate-dependent) (EC 5.4.2.11); phosphoglycerate mutase (2,3-diphosphoglycerate-independent) (EC 5.4.2.12). Genes: gpmI (SAMN04515677_107119, A0A1G9RS56)
  (2R)-2-phosphoglycerate = (2R)-3-phosphoglycerate [RHEA:15901]
Step 4 of 5: phosphopyruvate hydratase (EC 4.2.1.11). Genes: eno (SAMN04515677_107120, A0A1G9RRW8)
  (2R)-2-phosphoglycerate = phosphoenolpyruvate + H2O [RHEA:10164]
Step 5 of 5: pyruvate kinase (EC 2.7.1.40). Genes: SAMN04515677_10738 (A0A1G9RLD2), SAMN04515677_107124 (A0A1G9RUJ0)
  pyruvate + ATP = phosphoenolpyruvate + ADP + H(+) [RHEA:18157]
